Pathway: Protein export - Paenarthrobacter ureafaciens
KEGG pathway pue03060
Organism: Paenarthrobacter ureafaciens (Prokaryotes > Bacteria > Actinomycetota > Paenarthrobacter)
The steps and any description are KEGG's general ones. This genome's genes are matched to them by orthology.
Class: Genetic Information Processing > Folding, sorting and degradation

The protein export is the active transport of proteins from the cytoplasm to the exterior of the cell, or to the periplasmic compartment in Gram-negative bacteria. The sec dependent pathway is the general protein export system that transports newly synthesized proteins into or across the cell membrane. The translocation channel is formed from a conserved trimeric membrane protein complex, called the Sec61/SecY complex. The twin-arginine translocation (Tat) pathway is another protein transport system that transports folded proteins in bacteria, archaea, and chloroplasts. Many Tat systems comprise three functionally different membrane proteins, TatA, TatB, and TatC, but TatA and TatE seem to have overlapping functions, with TatA having by far the more important role.

Genes:
secY (FV140_16000): preprotein translocase subunit SecY [K03076]
secE (FV140_04205): preprotein translocase subunit SecE [K03073]
secE (FV140_16190): preprotein translocase subunit SecE [K03073]
secG (FV140_10595): preprotein translocase subunit SecG [K03075]
secD (FV140_11610): protein translocase subunit SecD [K03072]
secF (FV140_11605): protein translocase subunit SecF [K03074]
yajC (FV140_11615): preprotein translocase subunit YajC [K03210]
secA (FV140_14790): preprotein translocase subunit SecA [K03070; EC 7.4.2.8]
FV140_12850: signal recognition particle protein [K03106; EC 3.6.5.4]
ffs (FV140_03195): signal recognition particle sRNA small type [K01983]
ftsY (FV140_12875): signal recognition particle-docking protein FtsY [K03110]
FV140_11045: Sec-independent protein translocase subunit TatA [K03116]
FV140_15215: Sec-independent protein translocase TatB [K03117]
tatC (FV140_11050): twin-arginine translocase subunit TatC [K03118]
lepB (FV140_01730): signal peptidase I [K03100; EC 3.4.21.89]
lepB (FV140_12790): signal peptidase I [K03100; EC 3.4.21.89]
lepB (FV140_12795): signal peptidase I [K03100; EC 3.4.21.89]
lspA (FV140_01790): signal peptidase II [K03101; EC 3.4.23.36]
lspA (FV140_01875): signal peptidase II [K03101; EC 3.4.23.36]
lspA (FV140_08500): signal peptidase II [K03101; EC 3.4.23.36]
lspA (FV140_12570): signal peptidase II [K03101; EC 3.4.23.36]
